Glycolysis in Teichococcus coralli

Class: Carbohydrate degradation. Proteins placed by automatic annotation (unreviewed entries).

Sub-pathway: D-glyceraldehyde 3-phosphate and glycerone phosphate from D-glucose
Step 2 of 4: glucose-6-phosphate isomerase (EC 5.3.1.9). Genes: pgi (E0493_10690, A0A845BCG8)
  alpha-D-glucose 6-phosphate = beta-D-fructose 6-phosphate [RHEA:11816]

Sub-pathway: D-glyceraldehyde 3-phosphate from glycerone phosphate
Step 1 of 1: triose-phosphate isomerase (EC 5.3.1.1). Genes: tpiA (E0493_00505, A0A845BEA9)
  D-glyceraldehyde 3-phosphate = dihydroxyacetone phosphate [RHEA:18585]

Sub-pathway: pyruvate from D-glyceraldehyde 3-phosphate
Step 2 of 5: phosphoglycerate kinase (EC 2.7.2.3). Genes: pgk (E0493_08460, A0A845B6X0)
  (2R)-3-phosphoglycerate + ATP = (2R)-3-phospho-glyceroyl phosphate + ADP [RHEA:14801]
Step 3 of 5: phosphoglycerate mutase (2,3-diphosphoglycerate-dependent) (EC 5.4.2.11); phosphoglycerate mutase (2,3-diphosphoglycerate-independent) (EC 5.4.2.12). Genes: gpmI (E0493_20065, A0A845BQG8)
  (2R)-2-phosphoglycerate = (2R)-3-phosphoglycerate [RHEA:15901]
Step 4 of 5: phosphopyruvate hydratase (EC 4.2.1.11). Genes: eno (E0493_07760, A0A845BAW2)
  (2R)-2-phosphoglycerate = phosphoenolpyruvate + H2O [RHEA:10164]
Step 5 of 5: pyruvate kinase (EC 2.7.1.40). Genes: pyk (E0493_08085, A0A845BIP3)
  pyruvate + ATP = phosphoenolpyruvate + ADP + H(+) [RHEA:18157]
